# Lipid metabolism > lipid droplet-associated activities > lipid droplet structural protein (OLEOSIN/OLO)

Organism: Miscanthus sinensis
Source: MapMan bin assignment (PLAZA 5.0)

Genes assigned to this bin (11):
- MisinT026000
- Misin12G170300
- Misin06G207800
- Misin17G252000
- MisinT281500
- MisinT437300
- Misin19G143100
- Misin19G142700
- Misin11G163900
- Misin01G116900
- Misin16G244400

Identifier: 5.9.2
Parent bin: Lipid metabolism > lipid droplet-associated activities
